AGORA2 Bacteroides stercoris ERR2230142: Peptide metabolism
Organism: Bacteroides stercoris ERR2230142
18 reactions and 4 genes.

- L-alanyl-L-aspartate + H2O ⇌ L-alanine + L-aspartate in the cytosol. Hydrolysis of L-alanyl-L-aspartate (EC 3.4.11.23), encoded by (ERR2230142.contigs.RAST.CDS.1860 or ERR2230142.contigs.RAST.CDS.1275) or (ERR2230142.contigs.RAST.CDS.486 or ERR2230142.contigs.RAST.CDS.278). MetaNetX MNXR63966.
- L-alanyl-L-glutamine + H2O ⇌ L-alanine + L-glutamine in the cytosol. Hydrolysis of L-alanyl-L-glutamine (EC 3.4.11.23), encoded by (ERR2230142.contigs.RAST.CDS.1275 or ERR2230142.contigs.RAST.CDS.1860) or (ERR2230142.contigs.RAST.CDS.278 or ERR2230142.contigs.RAST.CDS.486). MetaNetX MNXR63967.
- L-alanyl-L-glutamate + H2O ⇌ L-alanine + L-glutamate in the cytosol. Hydrolysis of L-alanyl-L-glutamate (EC 3.4.11.23), encoded by (ERR2230142.contigs.RAST.CDS.1275 or ERR2230142.contigs.RAST.CDS.1860) or (ERR2230142.contigs.RAST.CDS.278 or ERR2230142.contigs.RAST.CDS.486). MetaNetX MNXR46338.
- L-alanylglycine + H2O ⇌ L-alanine + Glycine in the cytosol. Hydrolysis of L-alanylglycine (EC 3.4.11.23), encoded by (ERR2230142.contigs.RAST.CDS.1275 or ERR2230142.contigs.RAST.CDS.1860) or (ERR2230142.contigs.RAST.CDS.278 or ERR2230142.contigs.RAST.CDS.486). MetaNetX MNXR63968.
- L-alanyl-L-histidine + H2O ⇌ L-alanine + L-histidine in the cytosol. Hydrolysis of L-alanyl-L-histidine (EC 3.4.11.23), encoded by (ERR2230142.contigs.RAST.CDS.1275 or ERR2230142.contigs.RAST.CDS.1860) or (ERR2230142.contigs.RAST.CDS.278 or ERR2230142.contigs.RAST.CDS.486). MetaNetX MNXR63969.
- L-alanyl-L-leucine + H2O ⇌ L-alanine + L-leucine in the cytosol. Hydrolysis of L-alanyl-L-leucine (EC 3.4.11.23), encoded by (ERR2230142.contigs.RAST.CDS.1860 or ERR2230142.contigs.RAST.CDS.1275) or (ERR2230142.contigs.RAST.CDS.278 or ERR2230142.contigs.RAST.CDS.486). MetaNetX MNXR14387.
- L-alanyl-L-threonine + H2O ⇌ L-alanine + L-threonine in the cytosol. Hydrolysis of L-alanyl-L-threonine (EC 3.4.11.23), encoded by (ERR2230142.contigs.RAST.CDS.1275 or ERR2230142.contigs.RAST.CDS.1860) or (ERR2230142.contigs.RAST.CDS.278 or ERR2230142.contigs.RAST.CDS.486). MetaNetX MNXR80879.
- H2O + L-methionyl-L-alanine ⇌ L-alanine + L-methionine in the cytosol. Hydrolysis of L-methionyl-L-alanine (EC 3.4.11.23), encoded by (ERR2230142.contigs.RAST.CDS.1860 or ERR2230142.contigs.RAST.CDS.1275) or (ERR2230142.contigs.RAST.CDS.486 or ERR2230142.contigs.RAST.CDS.278). MetaNetX MNXR80876.
- Glycyl-L-methionine + H2O ⇌ Glycine + L-methionine in the cytosol. Hydrolysis of Glycyl-L-methionine (EC 3.4.11.23), encoded by (ERR2230142.contigs.RAST.CDS.1860 or ERR2230142.contigs.RAST.CDS.1275) or (ERR2230142.contigs.RAST.CDS.278 or ERR2230142.contigs.RAST.CDS.486). MetaNetX MNXR63965.
- Glycyl-L-asparagine + H2O ⇌ L-asparagine + Glycine in the cytosol. Hydrolysis of Glycyl-L-asparagine (EC 3.4.11.23), encoded by (ERR2230142.contigs.RAST.CDS.1860 or ERR2230142.contigs.RAST.CDS.1275) or (ERR2230142.contigs.RAST.CDS.278 or ERR2230142.contigs.RAST.CDS.486). MetaNetX MNXR63971.
- Glycyl-L-aspartate + H2O ⇌ L-aspartate + Glycine in the cytosol. Hydrolysis of Glycyl-L-aspartate (EC 3.4.11.23), encoded by (ERR2230142.contigs.RAST.CDS.1860 or ERR2230142.contigs.RAST.CDS.1275) or (ERR2230142.contigs.RAST.CDS.278 or ERR2230142.contigs.RAST.CDS.486). MetaNetX MNXR63975.
- Glycyl-L-glutamine + H2O ⇌ L-glutamine + Glycine in the cytosol. Hydrolysis of Glycyl-L-glutamine (EC 3.4.11.23), encoded by (ERR2230142.contigs.RAST.CDS.1860 or ERR2230142.contigs.RAST.CDS.1275) or (ERR2230142.contigs.RAST.CDS.278 or ERR2230142.contigs.RAST.CDS.486). MetaNetX MNXR63972.
- Glycyl-L-glutamate + H2O ⇌ L-glutamate + Glycine in the cytosol. Hydrolysis of Glycyl-L-glutamate (EC 3.4.11.23), encoded by (ERR2230142.contigs.RAST.CDS.1275 or ERR2230142.contigs.RAST.CDS.1860) or (ERR2230142.contigs.RAST.CDS.486 or ERR2230142.contigs.RAST.CDS.278). MetaNetX MNXR63973.
- Glycylleucine + H2O ⇌ Glycine + L-leucine in the cytosol. Hydrolysis of Glycylleucine (EC 3.4.11.2), encoded by (ERR2230142.contigs.RAST.CDS.1275 or ERR2230142.contigs.RAST.CDS.1860) or (ERR2230142.contigs.RAST.CDS.278 or ERR2230142.contigs.RAST.CDS.486). MetaNetX MNXR100349.
- Glycylphenylalanine + H2O ⇌ Glycine + L-phenylalanine in the cytosol. Hydrolysis of Glycylphenylalanine (EC 3.4.11.2), encoded by (ERR2230142.contigs.RAST.CDS.1860 or ERR2230142.contigs.RAST.CDS.1275) or (ERR2230142.contigs.RAST.CDS.278 or ERR2230142.contigs.RAST.CDS.486). MetaNetX MNXR100357.
- Glycylproline + H2O ⇌ Glycine + L-proline in the cytosol. Hydrolysis of Prolylglycine (EC 3.4.13.18), encoded by (ERR2230142.contigs.RAST.CDS.1275 or ERR2230142.contigs.RAST.CDS.1860) or (ERR2230142.contigs.RAST.CDS.486 or ERR2230142.contigs.RAST.CDS.278). MetaNetX MNXR100360.
- Glycyl-L-tyrosine + H2O ⇌ Glycine + L-tyrosine in the cytosol. Hydrolysis of Glycyl-L-tyrosine (EC 3.4.11.23), encoded by (ERR2230142.contigs.RAST.CDS.1275 or ERR2230142.contigs.RAST.CDS.1860) or (ERR2230142.contigs.RAST.CDS.486 or ERR2230142.contigs.RAST.CDS.278). MetaNetX MNXR29607.
- Gly-Cys + H2O → L-cysteine + Glycine in the cytosol. Gly-Cys aminopeptidase, encoded by (ERR2230142.contigs.RAST.CDS.1860 or ERR2230142.contigs.RAST.CDS.1275) or (ERR2230142.contigs.RAST.CDS.278 or ERR2230142.contigs.RAST.CDS.486). MetaNetX MNXR29604.